XMP biosynthesis via de novo pathway in Alcanivorax borkumensis SK2

Class: Purine metabolism. Proteins placed by automatic annotation (unreviewed entries).

Sub-pathway: XMP from IMP
Step 1 of 1: IMP dehydrogenase (EC 1.1.1.205). Genes: guaB (ABO_1851, Q0VNE9)
  IMP + NAD(+) + H2O = XMP + NADH + H(+) [RHEA:11708]
